beta-Alanine metabolism - Wolffia australiana
KEGG pathway wau00410
Organism: Wolffia australiana (Eukaryotes > Plants > Monocots > Alismatales)
Genes are placed on KEGG's reference pathway by orthology. The organism may not use every step.
Only part of this genome's gene assignments is listed here.
Class: Metabolism > Metabolism of other amino acids

Reactions:
Propanoyl-CoA <=> Propenoyl-CoA. Propanoyl-CoA + Oxygen <=> Propenoyl-CoA + Hydrogen peroxide (R12356, EC 1.3.3.6). Catalysed by acyl-CoA oxidase: ACX4 (144706161), LOC144709124 (144709124), LOC144710250 (144710250), ACX2 (144710936).
L-Aspartate => beta-Alanine. L-Aspartate <=> beta-Alanine + CO2 (R00489, EC 4.1.1.15). Catalysed by glutamate decarboxylase: LOC144713991 (144713991).
3-Ureidopropionate <=> beta-Alanine. 3-Ureidopropionate + H2O <=> beta-Alanine + CO2 + Ammonia (R00905, EC 3.5.1.6). Catalysed by beta-ureidopropionase: BETA-UP (144701993).
1,3-Diaminopropane => 3-Aminopropanal. 1,3-Diaminopropane + Oxygen + H2O <=> 3-Aminopropanal + Ammonia + Hydrogen peroxide (R03139, EC 1.4.3.21). Catalysed by primary-amine oxidase: LOC144704154 (144704154).
